Glycogen metabolism in Himantopus himantopus

Class: Glycan biosynthesis. Proteins placed by automatic annotation (unreviewed entries).

Other members. Genes: Phkb (HIMHIM_R05781, A0A7L1KLP2), Phka1 (HIMHIM_R14122, A0A7L1KLX4), Phka2 (HIMHIM_R14139, A0A7L1KRB8)
